One subsystem of EMBL GEMs Duganella zoogloeoides ATCC 25935, a genome-scale metabolic model of Duganella zoogloeoides ATCC 25935: 3 reactions and 5 genes.
The model file names no subsystems; reactions are grouped by the subsystem or pathway that their identifiers have in BiGG, VMH, KEGG or MetaCyc, so a group may be only a fragment of its pathway.

- FAD + Glycerol 3-phosphate -> Dihydroxyacetone phosphate + FADH2 in the cytosol. Glycerol-3-phosphate dehydrogenase (FAD) (EC 1.1.99.5), encoded by F460_RS0105860 [WP_019920756_1].
- Myo-Inositol + NAD+ -> H+ + NADH + 2-Inosose in the cytosol. Inositol 2-dehydrogenase (EC 1.1.1.18), encoded by F460_RS0126435 [WP_019924772_1].
- Acetoacetate + Succinyl-CoA -> Acetoacetyl-CoA + Succinate in the cytosol. 3-oxoacid CoA-transferase (Succinyl-CoA: acetoacetate) (EC 2.8.3.5), encoded by F460_RS0100825 [WP_019919793_1] or F460_RS0111980 [WP_019921956_1] or F460_RS0100820 [WP_084669770_1] or (F460_RS0100825 [WP_019919793_1] and F460_RS0100820 [WP_084669770_1]).

Genes: F460_RS0105860, F460_RS0126435, F460_RS0100825, F460_RS0111980, F460_RS0100820

Subsystem: Central Metabolism